Organism: Coffea canephora. Proteins placed by automatic annotation (unreviewed entries).

Sub-pathway: sn-glycerol 3-phosphate from glycerol
Step 1 of 1: glycerol kinase (EC 2.7.1.30). Genes: GSCOC_T00022189001 (A0A068TS92)
  glycerol + ATP = sn-glycerol 3-phosphate + ADP + H(+) [RHEA:21644]

Pathway: glycerol degradation via glycerol kinase pathway (polyol metabolism) in Coffea canephora.
